Organism: Carica papaya
Source: PlantRegMap
Method: promoter scan with the factor's binding motif, no further support

Genes with the motif in their promoter (210):
evm.TU.supercontig_5085.1, evm.TU.supercontig_3.323, evm.TU.supercontig_36.150, evm.TU.supercontig_19.87, evm.TU.supercontig_48.213, evm.TU.supercontig_8.73, evm.TU.contig_37165, evm.TU.supercontig_8.28, evm.TU.supercontig_2.309, evm.TU.supercontig_89.18, evm.TU.supercontig_12.198, evm.TU.supercontig_142.50, evm.TU.supercontig_179.5, evm.TU.supercontig_125.22, evm.TU.supercontig_234.6, gevm.TU.contig_33096.2, evm.TU.supercontig_30.16, evm.TU.supercontig_362.2, evm.TU.supercontig_41.12, evm.TU.supercontig_62.114, evm.TU.supercontig_128.34, evm.TU.supercontig_52.128, evm.TU.supercontig_519.1, gevm.TU.contig_33360.2, evm.TU.contig_36927,
evm.TU.supercontig_20.221, evm.TU.supercontig_7.210, evm.TU.supercontig_86.41, evm.TU.supercontig_2226.1, evm.TU.supercontig_5.88, evm.TU.supercontig_5.133, evm.TU.supercontig_24.75, evm.TU.supercontig_10.115, evm.TU.supercontig_126.49, evm.TU.supercontig_2.346, evm.TU.supercontig_4.126, evm.TU.supercontig_61.24, evm.TU.supercontig_399.1, evm.TU.supercontig_8.29, evm.TU.supercontig_44.85, evm.TU.supercontig_97.52, evm.TU.supercontig_19.121, evm.TU.supercontig_71.32, evm.TU.supercontig_148.27, evm.TU.supercontig_250.9, evm.TU.supercontig_44.111, evm.TU.contig_43902, evm.TU.supercontig_64.2, evm.TU.supercontig_5.295, evm.TU.supercontig_34.211,
evm.TU.supercontig_83.45, evm.TU.supercontig_141.5, evm.TU.supercontig_6.385, evm.TU.supercontig_21.86, evm.TU.supercontig_11.7, evm.TU.supercontig_19.52, evm.TU.supercontig_1427.1, evm.TU.supercontig_63.4, evm.TU.supercontig_148.26, evm.TU.contig_42729, evm.TU.supercontig_98.4, evm.TU.supercontig_363.1, evm.TU.supercontig_21.172, evm.TU.supercontig_8.133, evm.TU.supercontig_44.136, evm.TU.supercontig_373.11, evm.TU.supercontig_1973.2, evm.TU.supercontig_90.42, evm.TU.supercontig_8.123, evm.TU.supercontig_19.141, evm.TU.supercontig_37.112, evm.TU.supercontig_373.4, evm.TU.supercontig_66.25, evm.TU.supercontig_3.324, evm.TU.supercontig_17.65,
evm.TU.supercontig_26.130, evm.TU.contig_40876, evm.TU.supercontig_21.65, evm.TU.supercontig_7.104, evm.TU.supercontig_10.252, evm.TU.supercontig_114.23, evm.TU.supercontig_20.225, evm.TU.supercontig_373.2, evm.TU.supercontig_977.3, evm.TU.supercontig_75.62, evm.TU.supercontig_79.14, evm.TU.supercontig_21.55, evm.TU.supercontig_7.145, evm.TU.supercontig_104.36, evm.TU.supercontig_55.177, evm.TU.supercontig_166.7, evm.TU.supercontig_89.32, evm.TU.supercontig_90.32, evm.TU.supercontig_9.3, evm.TU.contig_32646, evm.TU.contig_41437, evm.TU.supercontig_3.254, evm.TU.supercontig_1802.2, evm.TU.supercontig_42.10, evm.TU.supercontig_2754.1,
evm.TU.supercontig_20.9, evm.TU.supercontig_79.15, evm.TU.supercontig_1.380, evm.TU.supercontig_99.47, evm.TU.supercontig_4.171, evm.TU.supercontig_2945.1, evm.TU.supercontig_64.122, evm.TU.supercontig_8.177, evm.TU.supercontig_48.216, evm.TU.supercontig_53.120, evm.TU.supercontig_2112.1, evm.TU.supercontig_161.4, evm.TU.supercontig_736.1, evm.TU.contig_34989, evm.TU.supercontig_130.30, evm.TU.supercontig_2.74, evm.TU.supercontig_104.37, gevm.TU.contig_32101.2, evm.TU.supercontig_9.13, evm.TU.supercontig_8.134, evm.TU.supercontig_31.56, evm.TU.supercontig_42.168, evm.TU.supercontig_632.1, evm.TU.supercontig_1574.1, evm.TU.supercontig_3.156,
evm.TU.supercontig_12.16, evm.TU.supercontig_103.7, evm.TU.supercontig_84.26, evm.TU.supercontig_736.3, evm.TU.supercontig_183.32, evm.TU.supercontig_200.4, evm.TU.supercontig_18.32, evm.TU.contig_39404, evm.TU.supercontig_807.4, evm.TU.supercontig_23.52, evm.TU.supercontig_12.177, evm.TU.supercontig_248.3, evm.TU.supercontig_85.86, evm.TU.supercontig_123.15, evm.TU.supercontig_129.27, evm.TU.supercontig_71.33, evm.TU.supercontig_86.56, evm.TU.supercontig_179.10, evm.TU.supercontig_171.11, evm.TU.supercontig_4.141, evm.TU.supercontig_10.56, evm.TU.supercontig_64.39, evm.TU.supercontig_55.99, evm.TU.supercontig_3.366, evm.TU.supercontig_3.304,
evm.TU.contig_33867, evm.TU.supercontig_2.5, evm.TU.supercontig_11.150, evm.TU.supercontig_526.2, evm.TU.supercontig_131.36, evm.TU.supercontig_139.20, evm.TU.supercontig_118.21, evm.TU.supercontig_65.107, evm.TU.supercontig_300.4, evm.TU.supercontig_119.25, evm.TU.contig_31520, evm.TU.supercontig_37.171, evm.TU.supercontig_19.119, evm.TU.contig_40737, evm.TU.contig_40033, evm.TU.supercontig_685.2, evm.TU.supercontig_17.96, evm.TU.supercontig_96.33, evm.TU.contig_39603, evm.TU.supercontig_5.43, evm.TU.supercontig_160.12, evm.TU.supercontig_76.61, evm.TU.supercontig_9.227, evm.TU.supercontig_29.131, evm.TU.supercontig_31.96,
evm.TU.supercontig_11.149, evm.TU.supercontig_85.78, evm.TU.supercontig_87.111, evm.TU.supercontig_91.61, evm.TU.supercontig_128.61, evm.TU.supercontig_88.18, gevm.TU.contig_35581.1, evm.TU.supercontig_18.178, evm.TU.contig_40325, evm.TU.supercontig_51.100, evm.TU.supercontig_1256.1, evm.TU.supercontig_157.32, evm.TU.supercontig_223.21, evm.TU.supercontig_31.104, evm.TU.supercontig_3.467, evm.TU.supercontig_108.19, evm.TU.supercontig_27.2, evm.TU.supercontig_19.106, evm.TU.supercontig_109.34, evm.TU.supercontig_55.68, evm.TU.supercontig_26.261, evm.TU.contig_41373, evm.TU.supercontig_209.30, evm.TU.supercontig_6.218, evm.TU.supercontig_46.95,
evm.TU.supercontig_130.51, evm.TU.supercontig_34.98, evm.TU.supercontig_222.18, evm.TU.supercontig_10.50, evm.TU.supercontig_11.127, evm.TU.supercontig_2.65, evm.TU.supercontig_8.20, evm.TU.supercontig_44.52, evm.TU.supercontig_95.40, evm.TU.supercontig_12.45

Regulon: evm.TU.supercontig_244.7 targets
